# Methane metabolism - Lactiplantibacillus paraplantarum
KEGG pathway lpx00680
Organism: Lactiplantibacillus paraplantarum (Prokaryotes > Bacteria > Bacilli > Lactiplantibacillus)
The steps and any description are KEGG's general ones. This genome's genes are matched to them by orthology.
Class: Metabolism > Energy metabolism

Methane is metabolized principally by methanotrophs and methanogens in the global carbon cycle. Methanotrophs consume methane as the only source of carbon, while methanogens produce methane as a metabolic byproduct. Methylotrophs, which are microorganisms that can obtain energy for growth by oxidizing one-carbon compounds, such as methanol and methane, are situated between methanotrophs and methanogens. Methanogens can obtain energy for growth by converting a limited number of substrates to methane under anaerobic conditions. Three types of methanogenic pathways are known: CO2 to methane, methanol to methane, and acetate to methane. Methanogens use 2-mercaptoethanesulfonate (CoM; coenzyme M) as the terminal methyl carrier in methanogenesis and have four enzymes for CoM biosynthesis. Coenzyme B-Coenzyme M heterodisulfide reductase (Hdr), requiring for the final reaction steps of methanogenic pathway, is divided into two types: cytoplasmic HdrABC in most methanogens and membrane-bound HdrED in Methanosarcina species. In methanotrophs and methyltrophs methane is oxidized to form formaldehyde, which is at the diverging point for further oxidation to CO2 for energy source and assimilation for biosynthesis. There are three pathways that convert formaldehyde to C2 or C3 compounds: serine pathway, ribulose monophosphate pathway, and xylulose monophosphate pathway. The first two pathways are found in prokaryotes and the third is found in yeast. As a special case of methylotrophs, various amines can be used as carbon sources in trimethylamine metabolism.

Serine biosynthesis, glycerate-3P => serine (module M00020, partly present):
Step 1: 3-Phospho-D-glycerate => 3-Phosphonooxypyruvate. 3-Phospho-D-glycerate + NAD+ <=> 3-Phosphonooxypyruvate + NADH + H+ (R01513, EC 1.1.1.95). Catalysed by D-3-phosphoglycerate dehydrogenase / 2-oxoglutarate reductase: ASU28_01765.
Step 2: 3-Phosphonooxypyruvate => O-Phospho-L-serine. O-Phospho-L-serine + 2-Oxoglutarate <=> 3-Phosphonooxypyruvate + L-Glutamate (R04173, EC 2.6.1.52). Catalysed by phosphoserine aminotransferase: ASU28_01760.
Step 3: O-Phospho-L-serine => L-Serine. Reaction R00582. No gene is listed for this step.

Formaldehyde assimilation, ribulose monophosphate pathway (module M00345, partly present):
Step 1: D-Ribulose 5-phosphate + Formaldehyde => D-arabino-Hex-3-ulose 6-phosphate. Reaction R05338. No gene is listed for this step.
Step 2: D-arabino-Hex-3-ulose 6-phosphate => D-Fructose 6-phosphate. Reaction R05339. No gene is listed for this step.
Step 3: D-Fructose 6-phosphate => D-Fructose 1,6-bisphosphate. ATP + D-Fructose 6-phosphate <=> ADP + D-Fructose 1,6-bisphosphate (R00756, EC 2.7.1.11). Catalysed by 6-phosphofructokinase 1: ASU28_08340.
Step 4: D-Fructose 1,6-bisphosphate <=> D-Glyceraldehyde 3-phosphate. D-Fructose 1,6-bisphosphate <=> Glycerone phosphate + D-Glyceraldehyde 3-phosphate (R01068, EC 4.1.2.13). Catalysed by fructose-bisphosphate aldolase, class II: ASU28_03790.

Further reactions:
* Glycine => L-Serine. 5,10-Methylenetetrahydrofolate + Glycine + H2O <=> Tetrahydrofolate + L-Serine (R00945, EC 2.1.2.1). Catalysed by glycine hydroxymethyltransferase: glyA (ASU28_10265).
* 2-Phospho-D-glycerate <=> Phosphoenolpyruvate. 2-Phospho-D-glycerate <=> Phosphoenolpyruvate + H2O (R00658, EC 4.2.1.11). Catalysed by enolase 1/2/3: eno (ASU28_04610).
* Acetate <=> Acetyl phosphate. ATP + Acetate <=> ADP + Acetyl phosphate (R00315, EC 2.7.2.1). Catalysed by acetate kinase: ASU28_01730, ASU28_03700, ASU28_09735.
* Acetyl phosphate <=> Acetyl-CoA. Acetyl-CoA + Orthophosphate <=> CoA + Acetyl phosphate (R00230, EC 2.3.1.8). Catalysed by phosphate acetyltransferase: ASU28_04670.
* L-Serine => 5,10-Methylenetetrahydromethanopterin. L-Serine + 5,6,7,8-Tetrahydromethanopterin <=> 5,10-Methylenetetrahydromethanopterin + Glycine + H2O (R09099, EC 2.1.2.1). Catalysed by glycine hydroxymethyltransferase: glyA.
* 2-Phospho-D-glycerate <=> 3-Phospho-D-glycerate (R01518, EC 5.4.2.11). Catalysed by 2,3-bisphosphoglycerate-dependent phosphoglycerate mutase: ASU28_04050, gpmA (ASU28_12715).
* Pyruvate => Phosphoenolpyruvate. ATP + Pyruvate + H2O <=> AMP + Phosphoenolpyruvate + Orthophosphate (R00199, EC 2.7.9.2). Catalysed by pyruvate, water dikinase: ASU28_08395.
